Pyridoxal 5'-phosphate biosynthesis in Halobacillus karajensis

Class: Cofactor biosynthesis. Proteins placed by automatic annotation (unreviewed entries).

Member: pyridoxal 5'-phosphate synthase (glutamine hydrolyzing) (EC 4.3.3.6). Genes: pdxS (BN983_01778, A0A059NXQ9)
  aldehydo-D-ribose 5-phosphate + D-glyceraldehyde 3-phosphate + L-glutamine = pyridoxal 5'-phosphate + L-glutamate + phosphate + 3 H2O + H(+) [RHEA:31507]
Member: pyridoxal 5'-phosphate synthase (glutamine hydrolyzing) (EC 4.3.3.6); glutaminase (EC 3.5.1.2). Genes: pdxT (BN983_01779, A0A059NVX1)
  aldehydo-D-ribose 5-phosphate + D-glyceraldehyde 3-phosphate + L-glutamine = pyridoxal 5'-phosphate + L-glutamate + phosphate + 3 H2O + H(+) [RHEA:31507]
  L-glutamine + H2O = L-glutamate + NH4(+) [RHEA:15889]
